Glycolysis in Zhongshania antarctica

Class: Carbohydrate degradation. Proteins placed by automatic annotation (unreviewed entries).

Sub-pathway: D-glyceraldehyde 3-phosphate and glycerone phosphate from D-glucose
Step 2 of 4: glucose-6-phosphate isomerase (EC 5.3.1.9). Genes: pgi (HNQ57_000542, A0A840R0Y8), pgi (HNQ57_003071, A0A840R8U7)
  alpha-D-glucose 6-phosphate = beta-D-fructose 6-phosphate [RHEA:11816]
Step 4 of 4: fructose-bisphosphate aldolase (EC 4.1.2.13). Genes: HNQ57_001960 (A0A840R5I9)
  beta-D-fructose 1,6-bisphosphate = D-glyceraldehyde 3-phosphate + dihydroxyacetone phosphate [RHEA:14729]

Sub-pathway: D-glyceraldehyde 3-phosphate from glycerone phosphate
Step 1 of 1: triose-phosphate isomerase (EC 5.3.1.1). Genes: tpiA (HNQ57_003244, A0A840R7U2)
  D-glyceraldehyde 3-phosphate = dihydroxyacetone phosphate [RHEA:18585]

Sub-pathway: pyruvate from D-glyceraldehyde 3-phosphate
Step 2 of 5: phosphoglycerate kinase (EC 2.7.2.3). Genes: pgk (HNQ57_001961, A0A840R597)
  (2R)-3-phosphoglycerate + ATP = (2R)-3-phospho-glyceroyl phosphate + ADP [RHEA:14801]
Step 3 of 5: phosphoglycerate mutase (2,3-diphosphoglycerate-dependent) (EC 5.4.2.11); phosphoglycerate mutase (2,3-diphosphoglycerate-independent) (EC 5.4.2.12). Genes: gpmI (HNQ57_001940, A0A840R5G8)
  (2R)-2-phosphoglycerate = (2R)-3-phosphoglycerate [RHEA:15901]
Step 4 of 5: phosphopyruvate hydratase (EC 4.2.1.11). Genes: eno (HNQ57_001590, A0A840R4K9)
  (2R)-2-phosphoglycerate = phosphoenolpyruvate + H2O [RHEA:10164]
Step 5 of 5: pyruvate kinase (EC 2.7.1.40). Genes: HNQ57_000329 (A0A840R0N9), HNQ57_000535 (A0A840R139)
  pyruvate + ATP = phosphoenolpyruvate + ADP + H(+) [RHEA:18157]
